Glutathione metabolism in Pararhizobium mangrovi

Class: Sulfur metabolism. Proteins placed by automatic annotation (unreviewed entries).

Member: gamma-glutamyltransferase (EC 2.3.2.2); glutathione gamma-glutamate hydrolase (EC 3.4.19.13). Genes: ggt (FJU11_14520, A0A506U0P8)
  an N-terminal (5-L-glutamyl)-[peptide] + an alpha-amino acid = 5-L-glutamyl amino acid + an N-terminal L-alpha-aminoacyl-[peptide] [RHEA:23904]
  an S-substituted glutathione + H2O = an S-substituted L-cysteinylglycine + L-glutamate [RHEA:59468]
  glutathione + H2O = L-cysteinylglycine + L-glutamate [RHEA:28807]
Member: glutathione gamma-glutamate hydrolase (EC 3.4.19.13); gamma-glutamyltransferase (EC 2.3.2.2). Genes: ggt (FJU11_04760, A0A506UDK3)
  an S-substituted glutathione + H2O = an S-substituted L-cysteinylglycine + L-glutamate [RHEA:59468]
  glutathione + H2O = L-cysteinylglycine + L-glutamate [RHEA:28807]
  an N-terminal (5-L-glutamyl)-[peptide] + an alpha-amino acid = 5-L-glutamyl amino acid + an N-terminal L-alpha-aminoacyl-[peptide] [RHEA:23904]
